RNA biosynthesis > RNA polymerase II-dependent transcription > upstream transcription pausing > regulatory protein (BDR)
Chlamydomonas reinhardtii, MapMan bin assignment (PLAZA 5.0)

Identifier: 15.3.7.1
Parent bin: RNA biosynthesis > RNA polymerase II-dependent transcription > upstream transcription pausing

Genes assigned to this bin (1):
- CHLRE_02g073250v5 (uncharacterized protein)
